Organism: Histoplasma capsulatum G186AR. Proteins placed by automatic annotation (unreviewed entries).

Sub-pathway: L-leucine from 3-methyl-2-oxobutanoate
Step 2 of 4: 3-isopropylmalate dehydratase (EC 4.2.1.33). Genes: HCBG_04269 (C0NNE2)
  (2R,3S)-3-isopropylmalate = (2S)-2-isopropylmalate [RHEA:32287]
Step 3 of 4: 3-isopropylmalate dehydrogenase (EC 1.1.1.85). Genes: HCBG_01344 (C0NEM8), HCBG_08365 (C0NYY5)
  (2R,3S)-3-isopropylmalate + NAD(+) = 4-methyl-2-oxopentanoate + CO2 + NADH [RHEA:32271]

Pathway: L-leucine biosynthesis (amino-acid biosynthesis) in Histoplasma capsulatum G186AR.
